Organism: Coffea canephora
Source: MapMan bin assignment (PLAZA 5.0)

Genes assigned to this bin (1):
- Cc07_g19320

MapMan bin: External stimuli response > light > UV-B light > photoreceptor (UVR8)
Identifier: 26.1.3.1
Parent bin: External stimuli response > light > UV-B light
